Carbohydrate-active enzymes of one genome, by CAZy family (locus or protein name [GenBank protein]).
Glycoside Hydrolases (GH) in 25 proteins; GlycosylTransferases (GT) in 21 proteins; Carbohydrate Esterases (CE) in 2 proteins; Auxiliary Activitys (AA) in 1 proteins; Carbohydrate-Binding Modules (CBM) in 7 proteins

GH3 (3): ACX55_1316 (fragment) [AKU74479.1]; ACX55_1315 (fragment) [AKU73998.1]; ACX55_1798 [AKU74420.1]
GH18 (3): ACX55_1087 [AKU74627.1]; ACX55_428 (fragment) [AKU73239.1]; ACX55_959 [AKU73610.1]
GH18+CBM5+CBM5+CBM5 (1): ACX55_427 (fragment) [AKU73024.1]
GH20 (1): ACX55_26 (fragment) [AKU73519.1]
GH23 (1): ACX55_576 [AKU74238.1]
GH31 (2): ACX55_1924 (fragment) [AKU73431.1]; ACX55_1925 (fragment) [AKU74577.1]
GH32 (1): ACX55_889 [AKU72760.1]
GH33 (1): ACX55_577 [AKU73762.1]
GH37 (1): ACX55_1482 (fragment) [AKU73372.1]
GH42 (1): ACX55_547 (fragment) [AKU73981.1]
GH73 (2): ACX55_1902 [AKU73877.1]; ACX55_1665 [AKU73755.1]
GH77 (1): ACX55_557 (MalQ) [AKU73572.1]
GH102 (1): ACX55_1531 [AKU72767.1]
GHnc (3): ACX55_845 [AKU74114.1]; ACX55_1987 [AKU74200.1]; ACX55_1932 [AKU72777.1]
GT2 (6): ACX55_518 [AKU74188.1]; ACX55_1378 [AKU73366.1]; ACX55_1556 [AKU74367.1]; ACX55_1238 [AKU74481.1]; ACX55_1390 [AKU72657.1]; ACX55_1557 [AKU73677.1]
GT4 (6): ACX55_1551 [AKU73416.1]; ACX55_1678 [AKU74603.1]; ACX55_1558 [AKU73632.1]; ACX55_1369 [AKU72763.1]; ACX55_907 (fragment) [AKU74008.1]; ACX55_1373 [AKU74357.1]
GT5 (1): ACX55_559 (GlgA) [AKU74198.1]
GT8 (1): ACX55_1675 (fragment) [AKU73282.1]
GT19 (1): ACX55_1312 (LpxB) [AKU73524.1]
GT28 (1): ACX55_1575 (MurG) [AKU73361.1]
GT30 (1): ACX55_1321 [AKU73090.1]
GT35 (1): ACX55_558 (GlgP) [AKU73603.1]
GT119 (1): ACX55_520 (FtsW) [AKU74025.1]
GT121 (1): ACX55_1674 [AKU72917.1]
GTnc (1): ACX55_525 [AKU73290.1]
CE9 (1): ACX55_113 (NagA) [AKU74484.1]
CE11 (1): ACX55_815 (LpxC) (fragment) [AKU72792.1]
AA10+CBM5 (1): ACX55_1578 [AKU73314.1]
CBM5+CBM5+GH18 (1): ACX55_1266 [AKU74110.1]
CBM48+GH13 (2): ACX55_563 (PulA) [AKU74572.1]; ACX55_562 (GlgB) [AKU73719.1]
CBM73+CBM5 (1): ACX55_1303 (fragment) [AKU74589.1]

The entry described above is Francisella tularensis subsp. tularensis DPG 3A-IS.